Monobactam biosynthesis - Baekduia soli
KEGG pathway bsol00261
Organism: Baekduia soli (Prokaryotes > Bacteria > Actinomycetota > Baekduia)
Projected from a reference pathway through KEGG orthologs, so not all of it need apply to this organism.
Class: Metabolism > Biosynthesis of other secondary metabolites

[Reactions]
  L-Aspartate => 4-Phospho-L-aspartate. ATP + L-Aspartate <=> ADP + 4-Phospho-L-aspartate (R00480, EC 2.7.2.4). Catalysed by aspartate kinase: FSW04_07600.
  Sulfate => Adenylyl sulfate. ATP + Sulfate <=> Diphosphate + Adenylyl sulfate (R00529, EC 2.7.7.4). Catalysed by sulfate adenylyltransferase subunit 1: FSW04_01055; sulfate adenylyltransferase subunit 2: cysD (FSW04_01050).
  Pyruvate + L-Aspartate 4-semialdehyde => (2S,4S)-4-Hydroxy-2,3,4,5-tetrahydrodipicolinate. L-Aspartate 4-semialdehyde + Pyruvate <=> (2S,4S)-4-Hydroxy-2,3,4,5-tetrahydrodipicolinate + H2O (R10147, EC 4.3.3.7). Catalysed by 4-hydroxy-tetrahydrodipicolinate synthase: dapA (FSW04_16095).
  (2S,4S)-4-Hydroxy-2,3,4,5-tetrahydrodipicolinate => 2,3,4,5-Tetrahydrodipicolinate. 2,3,4,5-Tetrahydrodipicolinate + NAD+ + H2O <=> (2S,4S)-4-Hydroxy-2,3,4,5-tetrahydrodipicolinate + NADH + H+ (R04198, EC 1.17.1.8). Catalysed by 4-hydroxy-tetrahydrodipicolinate reductase: FSW04_16060.
  (2S,4S)-4-Hydroxy-2,3,4,5-tetrahydrodipicolinate => 2,3,4,5-Tetrahydrodipicolinate. 2,3,4,5-Tetrahydrodipicolinate + NADP+ + H2O <=> (2S,4S)-4-Hydroxy-2,3,4,5-tetrahydrodipicolinate + NADPH + H+ (R04199, EC 1.17.1.8). Catalysed by 4-hydroxy-tetrahydrodipicolinate reductase: FSW04_16060.

[Other genes on the map]
  FSW04_07605: aspartate-semialdehyde dehydrogenase [K00133; EC 1.2.1.11]
